Nitrogen metabolism in Streptomyces hokutonensis R1 NS 10
Subsystem of EMBL GEMs Streptomyces hokutonensis R1 NS 10, a genome-scale metabolic model of Streptomyces hokutonensis R1 NS 10. It holds 10 reactions and 10 genes.
The model file names no subsystems; reactions are grouped by the subsystem or pathway that their identifiers have in BiGG, VMH, KEGG or MetaCyc, so a group may be only a fragment of its pathway.

1. Allantoinase (ALLTN), EC 3.5.2.5
   Allantoin + H2O => Allantoate + H+  (cytosol)
   Genes: WP_019071203.1 or WP_019075483.1

2. Cyanate aminohydrolase (CYNTAH), EC 4.2.1.104
   Cyanate + 3 H+ + Bicarbonate => 2 CO2 + Ammonium  (cytosol)
   Genes: WP_019068971.1

3. GLYCL 2 (GLYCL_2), EC 2.1.2.10
   CO2 + 5,10-Methylenetetrahydrofolate + NADH + Ammonium => Glycine + NAD+ + 5,6,7,8-Tetrahydrofolate  (cytosol)
   Genes: WP_019068613.1

4. Carboxylic acid dissociation (H2CO3D)
   CO2 + H2O <=> Carbonic acid  (cytosol)
   Genes: WP_019066701.1 or WP_019070287.1 or WP_019075170.1

5. Nitrate reductase (Ubiquinol-8) (NO3R1bpp)
   Ubiquinol-8 [cytosol] + Nitrate [periplasm] => Ubiquinone-8 [cytosol] + H2O [periplasm] + Nitrite [periplasm]

6. Nitrite Reductase (Ubiquinole-8, periplasm) (NTRIR3pp)
   3 Ubiquinol-8 [cytosol] + 2 H+ [periplasm] + Nitrite [periplasm] => 3 Ubiquinone-8 [cytosol] + 2 H2O [periplasm] + Ammonium [periplasm]

7. Nitric oxide dioxygenase (NODOx), EC 1.14.12.17
   NADH + 2 Nitric oxide + 2 O2 => H+ + NAD+ + 2 Nitrate  (cytosol)
   Genes: WP_019070719.1 or WP_019073588.1

8. Ferredoxin-nitrate reductase (NAR_syn), EC 1.7.7.2
   2 H+ + Nitrate + 2 Reduced ferredoxin => H2O + Nitrite + 2 Oxidized ferredoxin  (cytosol)
   Genes: WP_026179456.1

9. Nitric oxide dioxygenase (NODOy), EC 1.14.12.17
   NADPH + 2 Nitric oxide + 2 O2 => H+ + NADP+ + 2 Nitrate  (cytosol)
   Genes: WP_019070719.1 or WP_019073588.1

10. Ureidoglycolate hydrolase (UGLYCH), EC 3.5.3.19
   2 H+ + H2O + (-)-Ureidoglycolate => CO2 + Glyoxylate + 2 Ammonium  (cytosol)

Genes: WP_019071203.1, WP_019075483.1, WP_019068971.1, WP_019068613.1, WP_019066701.1, WP_019070287.1, WP_019075170.1, WP_026179456.1, WP_019070719.1, WP_019073588.1